A KEGG organism pathway
Organism: Ornithinimicrobium cryptoxanthini (Prokaryotes > Bacteria > Actinomycetota > Ornithinimicrobium)
The steps and any description are KEGG's general ones. This genome's genes are matched to them by orthology.

## Reaction sequence 1
1. Acetyl-CoA <=> Acetyl phosphate. Acetyl-CoA + Orthophosphate <=> CoA + Acetyl phosphate (R00230, EC 2.3.1.8). Catalysed by phosphate acetyltransferase: pta (NF557_07725).
2. Acetyl phosphate <=> Acetate. ATP + Acetate <=> ADP + Acetyl phosphate (R00315, EC 2.7.2.1). Catalysed by acetate kinase: NF557_07720.

## Reaction sequence 2 (genes listed for only part of it)
1. Acetyl-CoA => Pyruvate. 2 Reduced ferredoxin + Acetyl-CoA + CO2 + 2 H+ <=> 2 Oxidized ferredoxin + Pyruvate + CoA (R01196, EC 1.2.7.11). Catalysed by 2-oxoglutarate/2-oxoacid ferredoxin oxidoreductase subunit alpha: NF557_03235; 2-oxoglutarate/2-oxoacid ferredoxin oxidoreductase subunit beta: NF557_03230.
2. Pyruvate => Phosphoenolpyruvate. ATP + Pyruvate + Orthophosphate <=> AMP + Phosphoenolpyruvate + Diphosphate (R00206, EC 2.7.9.1). Catalysed by pyruvate, orthophosphate dikinase: ppdK (NF557_11590).
3. Phosphoenolpyruvate => Oxaloacetate. Orthophosphate + Oxaloacetate <=> H2O + Phosphoenolpyruvate + CO2 (R00345, EC 4.1.1.31). Catalysed by phosphoenolpyruvate carboxylase: ppc (NF557_12400).
4. Oxaloacetate => (S)-Malate. (S)-Malate + NAD+ <=> Oxaloacetate + NADH + H+ (R00342, EC 1.1.1.37). Catalysed by malate dehydrogenase: NF557_04585.
5. (S)-Malate <=> Fumarate. (S)-Malate <=> Fumarate + H2O (R01082, EC 4.2.1.2). Catalysed by fumarate hydratase, class I: NF557_03850; fumarate hydratase, class II: NF557_14155.
6. Fumarate <=> Succinate. Quinone + Succinate <=> Hydroquinone + Fumarate (R02164, EC 1.3.5.1). Catalysed by succinate dehydrogenase flavoprotein subunit: NF557_14565; succinate dehydrogenase iron-sulfur subunit: NF557_14560; succinate dehydrogenase cytochrome b subunit: NF557_14570.
7. Succinate => Succinyl-CoA. ATP + Succinate + CoA <=> ADP + Orthophosphate + Succinyl-CoA (R00405, EC 6.2.1.5). Catalysed by succinyl-CoA synthetase alpha subunit: sucD (NF557_04545); succinyl-CoA synthetase beta subunit: sucC (NF557_04540).
8. Succinyl-CoA => 2-Oxoglutarate. 2 Reduced ferredoxin + Succinyl-CoA + CO2 + 2 H+ <=> 2 Oxidized ferredoxin + 2-Oxoglutarate + CoA (R01197, EC 1.2.7.11, 1.2.7.3). Catalysed by 2-oxoglutarate/2-oxoacid ferredoxin oxidoreductase subunit alpha: NF557_03235; 2-oxoglutarate/2-oxoacid ferredoxin oxidoreductase subunit beta: NF557_03230.
9. 2-Oxoglutarate => Isocitrate. Isocitrate + NADP+ <=> 2-Oxoglutarate + CO2 + NADPH + H+ (R00267, EC 1.1.1.42). Catalysed by isocitrate dehydrogenase: NF557_04590.
10. Isocitrate => cis-Aconitate. Isocitrate <=> cis-Aconitate + H2O (R01900, EC 4.2.1.3). Catalysed by aconitate hydratase: NF557_06955.
11. cis-Aconitate => Citrate. Citrate <=> cis-Aconitate + H2O (R01325, EC 4.2.1.3). Catalysed by aconitate hydratase: NF557_06955.
12. Citrate => (3S)-Citryl-CoA. Reaction R01322. No gene is listed for this step.
13. (3S)-Citryl-CoA => Oxaloacetate + Acetyl-CoA. Reaction R00354. No gene is listed for this step.

## Further reactions
- (S)-Methylmalonyl-CoA => (R)-Methylmalonyl-CoA. (R)-Methylmalonyl-CoA <=> (S)-Methylmalonyl-CoA (R02765, EC 5.1.99.1). Catalysed by methylmalonyl-CoA/ethylmalonyl-CoA epimerase: mce (NF557_13860).
- (R)-Methylmalonyl-CoA <=> Succinyl-CoA (R00833, EC 5.4.99.2). Catalysed by methylmalonyl-CoA mutase: NF557_04950, scpA (NF557_04955).
- 3-Methylfumaryl-CoA => (3S)-Citramalyl-CoA. 3-Methylfumaryl-CoA + H2O <=> (3S)-Citramalyl-CoA (R09282, EC 4.2.1.153). Catalysed by 3-methylfumaryl-CoA hydratase: NF557_15920.
- Acetoacetyl-CoA => Acetyl-CoA. 2 Acetyl-CoA <=> CoA + Acetoacetyl-CoA (R00238, EC 2.3.1.9). Catalysed by acetyl-CoA C-acetyltransferase: NF557_03365, NF557_05685, NF557_13530, NF557_14300.
- Formate + Tetrahydrofolate => 10-Formyltetrahydrofolate. Tetrahydrofolate + Formate + ATP <=> ADP + Orthophosphate + 10-Formyltetrahydrofolate (R00943, EC 6.3.4.3). Catalysed by formate--tetrahydrofolate ligase: NF557_14615.
- 10-Formyltetrahydrofolate => 5,10-Methenyltetrahydrofolate. 5,10-Methenyltetrahydrofolate + H2O <=> 10-Formyltetrahydrofolate + H+ (R01655, EC 3.5.4.9). Catalysed by methylenetetrahydrofolate dehydrogenase (NADP+) / methenyltetrahydrofolate cyclohydrolase: NF557_04575.
- 5,10-Methenyltetrahydrofolate => 5,10-Methylenetetrahydrofolate. 5,10-Methylenetetrahydrofolate + NADP+ <=> 5,10-Methenyltetrahydrofolate + NADPH (R01220, EC 1.5.1.5). Catalysed by methylenetetrahydrofolate dehydrogenase (NADP+) / methenyltetrahydrofolate cyclohydrolase: NF557_04575.
- Acetate => Acetyl-CoA. ATP + Acetate + CoA <=> AMP + Diphosphate + Acetyl-CoA (R00235, EC 6.2.1.1). Catalysed by acetyl-CoA synthetase: acs (NF557_01740), NF557_05075, NF557_13130.

The pathway described above: Carbon fixation pathways in prokaryotes - Ornithinimicrobium cryptoxanthini
KEGG pathway ocp00720
Class: Metabolism > Energy metabolism

Carbon fixation is an important pathway for autotrophs living in various environments. Plants and cyanobacteria fix CO2 as organic compounds using solar energy mainly by the reductive pentose phosphate cycle (also called Calvin cycle, Calvin-Benson cycle, or Calvin-Benson-Bassham cycle). There are, at least, five additional carbon fixation pathways known to exist in autotrophic bacteria and archaea, which differ in reducing compounds, energy source, and oxygen sensitivity of enzymes. (i) The reductive citric acid cycle (Arnon-Buchanan cycle) is found in microaerophiles and anaerobes, such as green sulfur bacteria. In one complete turn of this cycle, four molecules of CO2 are fixed by the enzymes that are sensitive to oxygen, resulting in the production of one molecule of oxaloacetate, which is itself an intermediate of the cycle. (ii) The reductive acetyl-CoA pathway (Wood-Ljungdahl pathway) is found in strictly anaerobic bacteria and archaea (Proteobacteria, Planctomycetes, Spirochaetes, and Euryarchaeota), some of which are methane-forming. A bifunctional enzyme, carbon monoxide dehydrogenase/acetyl-CoA synthase, catalyzes the reactions from CO2 to CO and from CO2 to a methyl group, and then to generate acetyl-CoA. (iii) The 3-hydroxypropionate bicycle is found in some green non-sulphur bacteria of the family Chloroflexaceae. In one complete turn of this bicycle, three molecules of bicarbonate are converted into one molecule of pyruvate. In addition, this bicycle provides the secondary benefit of useful intermediates for biosynthesis: acetyl-CoA, glyoxylate, and succinyl-CoA. (iv) The hydroxypropionate-hydroxybutyrate cycle is found in aerobic Crenarchaeota, Acidianus, Metallosphaera, and Sulfolobales. Some of the intermediates and the carboxylation reactions are the same as in the 3-hydroxypropionate bicycle. One complete turn of this cycle generates two molecules of acetyl-CoA, one of which is reutilized in the the cycle and the other is removed for cell material biosynthesis. (v) The dicarboxylate-hydroxybutyrate cycle was named after its intermediates: succinate (a kind of dicarboxylate) and hydroxybutyrate. This cycle has been found only in Ignicoccus hospitals, a strictly anaerobic hyperthermophilic archaea. Recent genome study suggests that this cycle may exist in Desulfurococcales (to which Ignicoccus belongs) and Thermoproteales (a taxon close to the origin of archaea). The first half of the cycle, from acetyl-CoA to succinate-CoA, corresponds to the reductive citric acid cycle and the latter half of the cycle, from succinate-CoA to two molecules of acetyl-CoA, corresponds to the hydroxypropionate-hydroxybutyrate cycle.

## Modules complete in this genome
- Phosphate acetyltransferase-acetate kinase pathway, acetyl-CoA => acetate (M00579)
